XMP biosynthesis via salvage pathway in Paracoccus contaminans

Class: Purine metabolism. Proteins placed by automatic annotation (unreviewed entries).

Sub-pathway: XMP from xanthine
Step 1 of 1: xanthine phosphoribosyltransferase (EC 2.4.2.22); hypoxanthine phosphoribosyltransferase (EC 2.4.2.8). Genes: gpt (B0A89_01100, A0A1W6CU94)
  XMP + diphosphate = xanthine + 5-phospho-alpha-D-ribose 1-diphosphate [RHEA:10800]
  IMP + diphosphate = hypoxanthine + 5-phospho-alpha-D-ribose 1-diphosphate [RHEA:17973]
  GMP + diphosphate = guanine + 5-phospho-alpha-D-ribose 1-diphosphate [RHEA:25424]
